Organism: Anthoceros agrestis
Source: MapMan bin assignment (PLAZA 5.0)

Assembly protein (1):
AagrBONN_evm.TU.Sc2ySwM_368.483__484

NDC80 outer complex (3):
AagrBONN_evm.TU.Sc2ySwM_344.2603, AagrBONN_evm.TU.Sc2ySwM_117.2656, AagrBONN_evm.TU.Sc2ySwM_228.1577

Center protein (2):
AagrBONN_evm.TU.Sc2ySwM_117.3236, AagrBONN_evm.TU.Sc2ySwM_344.3764

MapMan bin: Cell cycle organisation > mitosis and meiosis > chromosome segregation > kinetochore proteins
Identifier: 13.3.2.3
Parent bin: Cell cycle organisation > mitosis and meiosis > chromosome segregation
Child terms with annotated genes: Cell cycle organisation > mitosis and meiosis > chromosome segregation > kinetochore proteins > kinetochore assembly protein (CENP-C) (1); Cell cycle organisation > mitosis and meiosis > chromosome segregation > kinetochore proteins > NDC80 outer kinetochore complex (3); Cell cycle organisation > mitosis and meiosis > chromosome segregation > kinetochore proteins > center kinetochore protein (Mis12) (2)
